Pathway: ABC transporters - Clostridium hylemonae
KEGG pathway chyl02010
Organism: Clostridium hylemonae (Prokaryotes > Bacteria > Clostridia > Lachnoclostridium)
Derived from the reference map by orthology, which does not show that the pathway is active here.
Class: Environmental Information Processing > Membrane transport

The ATP-binding cassette (ABC) transporters form one of the largest known protein families, and are widespread in bacteria, archaea, and eukaryotes. They couple ATP hydrolysis to active transport of a wide variety of substrates such as ions, sugars, lipids, sterols, peptides, proteins, and drugs. The structure of a prokaryotic ABC transporter usually consists of three components; typically two integral membrane proteins each having six transmembrane segments, two peripheral proteins that bind and hydrolyze ATP, and a periplasmic (or lipoprotein) substrate-binding protein. Many of the genes for the three components form operons as in fact observed in many bacterial and archaeal genomes. On the other hand, in a typical eukaryotic ABC transporter, the membrane spanning protein and the ATP-binding protein are fused, forming a multi-domain protein with the membrane-spanning domain (MSD) and the nucleotide-binding domain (NBD).

## Interactions and regulation (reference wiring, genes placed by orthology)
* Key: -> activation, -| inhibition, => induced expression, =| repressed expression, --- binding, -+- dissociation, ..> indirect effect, -/- lost interaction, ... state change.
* Orthophosphate is linked to the complex of pstB3 + CE91St63_28830 [pstA] + CE91St63_28840 [pstC] + pstS2 (relation type not given)
* Taurine is linked to ssuC (relation type not given)
* Alkanesulfonate is linked to the complex of CE91St63_30150 [ssuB] + CE91St63_30140 [ssuC] (relation type not given)
* L-Aspartate/L-Glutamate/L-Glutamine is linked to CE91St63_32640 [peb1A] (relation type not given)
* Sodium cation is linked to the complex of natA + natB (relation type not given)
* Spermidine/Putrescine is linked to the complex of potA + CE91St63_14340 [potB] + potCD (relation type not given)
* Molybdate is linked to the complex of CE91St63_11500 [modC] + CE91St63_11490 [modB] + CE91St63_11480 [modA] (relation type not given)
* L-Arginine/L-Lysine/L-Histidine is linked to the complex of CE91St63_05420 [artP] + artQ + gltQ (relation type not given)
* Ciprofloxacin/Norfloxacin/Moxifloxacin is linked to the complex of CE91St63_15780 [fluoroquinolone transport system ATP-binding protein] + CE91St63_15790 [fluoroquinolone transport system permease protein] + CE91St63_15800 [fluoroquinolone transport system permease protein] (relation type not given)
* Maltose/Maltodextrin is linked to msmX_1 group (msmX_1, msmX_2, CE91St63_31970 [msmX], CE91St63_33290 [msmX], CE91St63_33300 [msmX]) (relation type not given)
* Betaine/Choline/L-Proline is linked to CE91St63_02090 [proV] (relation type not given)
* Betaine/Choline/L-Proline is linked to the complex of CE91St63_23150 [opuA] + CE91St63_23160 [opuC] (relation type not given)
* Galactose oligosaccharide/Cyclomaltodextrin/Maltodextrin is linked to the complex of msmX_1 group + CE91St63_01220 [cycB] (relation type not given)
* Bacitracin is linked to the complex of CE91St63_13860 [braD] + CE91St63_13870 [braE] (relation type not given)
* Melibiose/Raffinose/Isomaltotriose is linked to the complex of msmX_1 group + yurM + yurN + yurO/CE91St63_02260 [msmE]/CE91St63_06350 [msmE] (relation type not given)
* Mannitol/D-Sorbitol is linked to the complex of msmX_1 group + CE91St63_32010 [smoG] + CE91St63_32020 [smoF] + smoE (relation type not given)
* D-Methionine is linked to the complex of CE91St63_19670 [metN] + metI1 + CE91St63_19650 [metQ] (relation type not given)
* Sucrose/Maltose/alpha,alpha-Trehalose is linked to msmX_1 group (relation type not given)
* Oligopeptide is linked to the complex of oppF + oppD_2/CE91St63_31330 [oppD] + CE91St63_25670 [oppC] + CE91St63_25680 [oppB] + CE91St63_25650 [oppA] (relation type not given)
* N-Acetyl-D-glucosamine is linked to the complex of CE91St63_02280 [ngcG] + CE91St63_02270 [ngcF] (relation type not given)
* Glutathione is linked to CE91St63_08460 [gsiD] (relation type not given)
* Cellobiose is linked to msmX_1 group (relation type not given)
* alpha-1,5-L-Arabinobiose/alpha-1,5-L-Arabinotriose/alpha-1,5-L-Arabinotetraose is linked to msmX_1 group (relation type not given)
* Chitobiose is linked to msmX_1 group (relation type not given)
* Coelichelin/Fe-enterobactin is linked to the complex of CE91St63_23300 [fagD] + CE91St63_23310 [fepD] + CE91St63_23330 [fepC] + CE91St63_23320 [fepG] (relation type not given)
* D-Glucose/D-Mannose is linked to msmX_1 group (relation type not given)
* L-Arabinose is linked to rbsA_5 (relation type not given)
* Methyl beta-D-galactoside is linked to the complex of mglA_2 + mglC + mglB_1/mglB_2 (relation type not given)
* AI-2/D-Ribose/D-Xylose is linked to the complex of rbsA_1 group (rbsA_1, rbsA_4, rbsA3, rbsA_6, rbsA_7, mglA_4, rbsA1, rbsA_8, rbsA_10, CE91St63_30540 [rbsA], CE91St63_31210 [rbsA]) + rbsC_1 group (rbsC_1, rbsC_2, rbsC_3, rbsC_4, iatP, rbsC_5, rbsC_6, rbsC_7, CE91St63_00150 [rbsC], CE91St63_00340 [rbsC], CE91St63_02520 [rbsC], CE91St63_03870 [rbsC], CE91St63_03900 [rbsC], CE91St63_12560 [rbsC], CE91St63_13580 [rbsC], CE91St63_19190 [rbsC], CE91St63_28430 [rbsC], CE91St63_30910 [rbsC], CE91St63_31200 [rbsC]) + rbsB_1 group (rbsB_1, rbsB_2, rbsB_3, rbsB_4, rbsB_5, CE91St63_02630 [rbsB], CE91St63_03850 [rbsB], CE91St63_03890 [rbsB], CE91St63_06940 [rbsB], CE91St63_13560 [rbsB], CE91St63_19150 [rbsB], CE91St63_28460 [rbsB], CE91St63_30550 [rbsB], CE91St63_30930 [rbsB], CE91St63_31220 [rbsB], CE91St63_31410 [rbsB], CE91St63_34100 [rbsB], CE91St63_34140 [rbsB]) (relation type not given)
* D-Galactofuranose is linked to the complex of CE91St63_31810 [ytfQ]/CE91St63_31840 [ytfQ] + CE91St63_00120 [ytfR]/CE91St63_31800 [ytfR] + CE91St63_31780 [ytfT]/CE91St63_31790 [ytfT] (relation type not given)
* Cobalt ion is linked to the complex of CE91St63_25850 [cbiQ]/CE91St63_28170 [cbiQ] + nikMN/CE91St63_25870 [cbiM] + CE91St63_25840 [cbiO]/CE91St63_28160 [cbiO]/CE91St63_32990 [cbiO] + CE91St63_25860 [cbiN] (relation type not given)
* Nickel is linked to the complex of CE91St63_25850 [cbiQ]/CE91St63_28170 [cbiQ] + nikMN/CE91St63_25870 [cbiM] + CE91St63_25840 [cbiO]/CE91St63_28160 [cbiO]/CE91St63_32990 [cbiO] (relation type not given)
* Biotin is linked to CE91St63_26570 [bioY] (relation type not given)
* D-Rhamnose is linked to rbsA_2/rbsA_3/CE91St63_31230 [rhaT] (relation type not given)
* Erythritol is linked to the complex of CE91St63_32710 [eryE] + CE91St63_32700 [eryF] + CE91St63_32740 [eryG] (relation type not given)
* Xylitol is linked to the complex of CE91St63_05480 [xltB] group (CE91St63_05480 [xltB], CE91St63_12670 [xltB], CE91St63_31060 [xltB], CE91St63_34110 [xltB]) + CE91St63_31050 [xltC] (relation type not given)
* AI-2 is linked to the complex of CE91St63_19810 [lsrA] + CE91St63_19790 [lsrD] + CE91St63_19800 [lsrC] + CE91St63_00360 [lsrB]/CE91St63_19780 [lsrB] (relation type not given)
* Biotin is linked to the complex of ecfT group (ecfT, CE91St63_02900 [ecfT], CE91St63_02950 [ecfT], CE91St63_24120 [ecfT], CE91St63_32240 [ecfT], CE91St63_32600 [ecfT], CE91St63_33010 [ecfT]) + ecfA1/CE91St63_32230 [ecfA1] + CE91St63_26570 [bioY] + ecfA/CE91St63_32220 [ecfA2]/CE91St63_33000 [ecfA2] (relation type not given)
* myo-Inositol is linked to the complex of mglA_1 group (mglA_1, mglA_3, rbsA_9, CE91St63_30920 [inositol transport system ATP-binding protein], CE91St63_31070 [inositol transport system ATP-binding protein], CE91St63_31430 [inositol transport system ATP-binding protein], CE91St63_31640 [inositol transport system ATP-binding protein]) + CE91St63_31630 [inositol transport system permease protein] + CE91St63_12650 [inositol transport system substrate-binding protein]/CE91St63_31620 [inositol transport system substrate-binding protein]/CE91St63_33080 [inositol transport system substrate-binding protein] (relation type not given)

## Genes
* ssuC (CE91St63_30120): ABC transporter permease [K15552]
* CE91St63_30140: ABC transporter permease [K15554]
* CE91St63_30150: nitrate ABC transporter ATP-binding protein [K15555; EC 7.6.2.14]
* CE91St63_11480: molybdate ABC transporter substrate-binding protein [K02020]
* CE91St63_11490: molybdenum ABC transporter permease subunit [K02018]
* CE91St63_11500: molybdenum ABC transporter ATP-binding protein [K02017; EC 7.3.2.5]
* potCD (CE91St63_14330): spermidine/putrescine ABC transporter permease [K11069, K11070]
* CE91St63_14340: ABC transporter permease [K11071]
* potA (CE91St63_14350): spermidine/putrescine import ATP-binding protein PotA [K11072; EC 7.6.2.11]
* CE91St63_02090: glycine betaine/L-proline ABC transporter ATP-binding protein [K02000; EC 7.6.2.9]
* CE91St63_23160: glycine/betaine ABC transporter substrate-binding protein [K05845]
* CE91St63_23150: glycine/betaine ABC transporter ATP-binding protein [K05847; EC 7.6.2.9]
* CE91St63_31970: sugar ABC transporter ATP-binding protein [K10112; EC 7.5.2.-]
* msmX_1 (CE91St63_32330): ABC transporter ATP-binding protein [K10112; EC 7.5.2.-]
* CE91St63_33290: ABC transporter ATP-binding protein [K10112; EC 7.5.2.-]
* CE91St63_33300: ABC transporter ATP-binding protein [K10112; EC 7.5.2.-]
* msmX_2 (CE91St63_35360): ABC transporter ATP-binding protein [K10112; EC 7.5.2.-]
* CE91St63_01220: sugar ABC transporter substrate-binding protein [K15770]
* CE91St63_02260: sugar ABC transporter substrate-binding protein [K10117]
* CE91St63_06350: hypothetical protein [K10117]
* yurO (CE91St63_25320): putative ABC transporter extracellular-binding protein YurO [K10117]
* yurN (CE91St63_25310): putative ABC transporter permease protein YurN [K10118]
* yurM (CE91St63_25300): putative ABC transporter permease protein YurM [K10119]
* smoE (CE91St63_32030): sugar ABC transporter substrate-binding protein [K10227]
* CE91St63_32020: sugar ABC transporter permease [K10228]
* CE91St63_32010: mannitol ABC transporter permease [K10229]
* CE91St63_02270: ABC transporter [K10201]
* CE91St63_02280: sugar ABC transporter permease [K10202]
* chvE (CE91St63_04150): multiple sugar-binding periplasmic receptor ChvE [K10546]
* CE91St63_04170: sugar ABC transporter permease [K10547]
* CE91St63_04160: xylose ABC transporter ATP-binding protein [K10548; EC 7.5.2.-]
* rbsB_1 (CE91St63_00130): D-ribose ABC transporter substrate-binding protein [K10439]
* rbsB_2 (CE91St63_02500): ABC transporter substrate-binding protein [K10439]
* CE91St63_02630: LacI family transcriptional regulator [K10439]
* CE91St63_03850: solute-binding protein [K10439]
* CE91St63_03890: D-ribose ABC transporter substrate-binding protein [K10439]
* CE91St63_06940: D-ribose ABC transporter substrate-binding protein [K10439]
* rbsB_3 (CE91St63_12550): D-ribose ABC transporter substrate-binding protein [K10439]
* CE91St63_13560: hypothetical protein [K10439]
* rbsB_4 (CE91St63_14160): GntR family transcriptional regulator [K10439]
* CE91St63_19150: ABC transporter substrate-binding protein [K10439]
* CE91St63_28460: hypothetical protein [K10439]
* rbsB_5 (CE91St63_29910): D-ribose ABC transporter substrate-binding protein [K10439]
* CE91St63_30550: sugar ABC transporter substrate-binding protein [K10439]
* CE91St63_30930: sugar ABC transporter substrate-binding protein [K10439]
* CE91St63_31220: ribose ABC transporter substrate-binding protein [K10439]
* CE91St63_31410: sugar ABC transporter substrate-binding protein [K10439]
* CE91St63_34100: sugar ABC transporter substrate-binding protein [K10439]
* CE91St63_34140: hypothetical protein [K10439]
* CE91St63_00150: ribose ABC transporter permease [K10440]
* CE91St63_00340: sugar ABC transporter permease [K10440]
* rbsC_1 (CE91St63_00350): ribose ABC transporter permease [K10440]
* CE91St63_02520: sugar ABC transporter permease [K10440]
* CE91St63_03870: sugar ABC transporter permease [K10440]
* CE91St63_03900: ribose ABC transporter permease [K10440]
* rbsC_2 (CE91St63_06960): ribose import permease protein RbsC [K10440]
* CE91St63_12560: sugar ABC transporter permease [K10440]
* CE91St63_13580: ribose ABC transporter permease [K10440]
* CE91St63_19190: monosaccharide-transporting ATPase [K10440]
* CE91St63_28430: ribose ABC transporter permease [K10440]
* rbsC_3 (CE91St63_28440): ribose ABC transporter permease [K10440]
* rbsC_4 (CE91St63_29890): sugar ABC transporter permease [K10440]
* iatP (CE91St63_30530): sugar ABC transporter permease [K10440]
* CE91St63_30910: ribose ABC transporter permease [K10440]
* CE91St63_31200: ABC transporter permease [K10440]
* rbsC_5 (CE91St63_31420): ribose ABC transporter permease [K10440]
* rbsC_6 (CE91St63_33090): ribose import permease protein RbsC [K10440]
* rbsC_7 (CE91St63_34130): ribose ABC transporter permease [K10440]
* rbsA_1 (CE91St63_00140): ribose import ATP-binding protein RbsA [K10441; EC 7.5.2.7]
* rbsA_4 (CE91St63_03860): ribose ABC transporter ATP-binding protein [K10441; EC 7.5.2.7]
* rbsA3 (CE91St63_06950): ribose import ATP-binding protein RbsA [K10441; EC 7.5.2.7]
* rbsA_6 (CE91St63_12570): ribose import ATP-binding protein RbsA [K10441; EC 7.5.2.7]
* rbsA_7 (CE91St63_13570): ribose import ATP-binding protein RbsA [K10441; EC 7.5.2.7]
* mglA_4 (CE91St63_19200): lantibiotic ABC transporter permease [K10441; EC 7.5.2.7]
* rbsA1 (CE91St63_28450): ribose import ATP-binding protein RbsA 1 [K10441; EC 7.5.2.7]
* rbsA_8 (CE91St63_29900): ribose import ATP-binding protein RbsA [K10441; EC 7.5.2.7]
* CE91St63_30540: monosaccharide-transporting ATPase [K10441; EC 7.5.2.7]
* CE91St63_31210: sugar ABC transporter ATP-binding protein [K10441; EC 7.5.2.7]
* rbsA_10 (CE91St63_34120): ribose import ATP-binding protein RbsA [K10441; EC 7.5.2.7]
* rbsD (CE91St63_32690): D-ribose pyranase [K06726; EC 5.4.99.62]
* rbsA_5 (CE91St63_03910): ribose import ATP-binding protein RbsA [K10539; EC 7.5.2.12]
* CE91St63_31810: LacI family transcriptional regulator [K23508]
* CE91St63_31840: LacI family transcriptional regulator [K23508]
* CE91St63_31780: sugar ABC transporter permease [K23509]
* CE91St63_31790: sugar ABC transporter permease [K23509]
* CE91St63_00120: hypothetical protein [K10820; EC 7.5.2.9]
* CE91St63_31800: sugar ABC transporter ATP-binding protein [K10820; EC 7.5.2.9]
* mglB_1 (CE91St63_11590): galactose ABC transporter substrate-binding protein [K10540]
* mglB_2 (CE91St63_11650): galactose ABC transporter substrate-binding protein [K10540]
* mglC (CE91St63_11610): galactoside ABC transporter permease MglC [K10541]
* mglA_2 (CE91St63_11600): galactose/methyl galactoside import ATP-binding protein MglA [K10542; EC 7.5.2.11]
* rbsA_2 (CE91St63_00330): ribose import ATP-binding protein RbsA [K10562; EC 7.5.2.-]
* rbsA_3 (CE91St63_02510): ribose import ATP-binding protein RbsA [K10562; EC 7.5.2.-]
* CE91St63_31230: D-ribose transporter ATP-binding protein [K10562; EC 7.5.2.-]
* CE91St63_32740: D-ribose ABC transporter substrate-binding protein [K17202]
* CE91St63_32700: ribose ABC transporter permease [K17203]
* CE91St63_32710: sugar ABC transporter ATP-binding protein [K17204]
* CE91St63_31050: sugar ABC transporter substrate-binding protein [K17205]
* CE91St63_05480: ribose ABC transporter [K17206]
* CE91St63_12670: sugar ABC transporter permease [K17206]
* CE91St63_31060: sugar ABC transporter permease [K17206]
* CE91St63_34110: ABC transporter permease [K17206]
* CE91St63_12650: sugar ABC transporter substrate-binding protein [K17213]
* CE91St63_31620: ribose ABC transporter substrate-binding protein [K17213]
* CE91St63_33080: sugar ABC transporter substrate-binding protein [K17213]
* CE91St63_31630: sugar ABC transporter permease [K17214]
* mglA_1 (CE91St63_05470): galactose/methyl galactoside import ATP-binding protein MglA [K17215]
* mglA_3 (CE91St63_12660): galactose/methyl galactoside import ATP-binding protein MglA [K17215]
* CE91St63_30920: monosaccharide-transporting ATPase [K17215]
* CE91St63_31070: putative ribose/galactose/methyl galactoside import ATP-binding protein [K17215]
* CE91St63_31430: putative ribose/galactose/methyl galactoside import ATP-binding protein [K17215]
* CE91St63_31640: putative ribose/galactose/methyl galactoside import ATP-binding protein 2 [K17215]
* rbsA_9 (CE91St63_33100): ribose import ATP-binding protein RbsA [K17215]
* pstS2 (CE91St63_28850): phosphate-binding protein PstS 2 [K02040]
* CE91St63_28840: phosphate transport system permease protein [K02037]
* CE91St63_28830: phosphate transport system permease protein PstA [K02038]
* pstB3 (CE91St63_28820): phosphate import ATP-binding protein PstB 3 [K02036; EC 7.3.2.1]
* CE91St63_32640: glutamine ABC transporter substrate-binding protein [K10039]
* CE91St63_05420: basic amino acid ABC transporter substrate-binding protein [K23059]
* artQ (CE91St63_05430): amino acid ABC transporter permease [K17077]
* gltQ (CE91St63_05440): glutamate ABC transporter ATP-binding protein [K23060; EC 7.4.2.1]
* CE91St63_19650: lipoprotein [K02073]
* metI1 (CE91St63_19660): methionine ABC transporter permease [K02072]
* CE91St63_19670: methionine import ATP-binding protein MetN [K02071]
* CE91St63_25650: peptide ABC transporter substrate-binding protein [K15580]
* CE91St63_25680: peptide ABC transporter permease [K15581]
* CE91St63_25670: peptide ABC transporter permease [K15582]
* CE91St63_31330: peptide ABC transporter ATP-binding protein [K15583]
* oppD_2 (CE91St63_32490): oligopeptide/dipeptide ABC transporter ATP-binding protein [K15583]
* oppF (CE91St63_32480): ABC transporter ATP-binding protein [K10823]
* CE91St63_08460: peptide ABC transporter permease [K13891]
* CE91St63_23300: periplasmic binding protein [K25286]
* CE91St63_23310: iron ABC transporter [K23186]
* CE91St63_23320: ABC transporter permease [K23187]
* CE91St63_23330: iron-dicitrate ABC transporter ATP-binding protein [K23188; EC 7.2.2.17, 7.2.2.-]
* CE91St63_25860: hypothetical protein [K02009]
* CE91St63_25870: cobalamin biosynthesis protein CbiM [K02007]
* nikMN (CE91St63_28180): cobalamin biosynthesis protein CbiM [K02007]
* CE91St63_25850: cobalt ECF transporter T component CbiQ [K02008]
* CE91St63_28170: hypothetical protein [K02008]
* CE91St63_25840: cobalt ABC transporter ATPase [K02006]
* CE91St63_28160: putative ABC transporter ATP-binding protein [K02006]
* CE91St63_32990: hypothetical protein [K02006]
* CE91St63_26570: biotin transporter BioY [K03523]
* CE91St63_02900: cobalt transporter [K16785]
* CE91St63_02950: transporter [K16785]
* ecfT (CE91St63_07560): energy-coupling factor transporter transmembrane protein EcfT [K16785]
* CE91St63_24120: ABC transporter permease [K16785]
* CE91St63_32240: cobalt ABC transporter [K16785]
* CE91St63_32600: membrane protein [K16785]
* CE91St63_33010: cobalt ABC transporter permease [K16785]
* ecfA1 (CE91St63_07540): energy-coupling factor transporter ATP-binding protein EcfA1 [K16786; EC 7.-.-.-]
* CE91St63_32230: ABC transporter ATP-binding protein [K16786; EC 7.-.-.-]
* ecfA (CE91St63_07550): energy-coupling factor transporter ATP-binding protein EcfA [K16787; EC 7.-.-.-]
* CE91St63_32220: ABC transporter ATP-binding protein [K16787; EC 7.-.-.-]
* CE91St63_33000: ABC transporter ATP-binding protein [K16787; EC 7.-.-.-]
* CE91St63_00360: rhamnose ABC transporter substrate-binding protein [K10555]
* CE91St63_19780: sugar ABC transporter substrate-binding protein [K10555]
* CE91St63_19800: sugar ABC transporter permease [K10556]
* CE91St63_19790: sugar ABC transporter permease [K10557]
* CE91St63_19810: sugar ABC transporter ATP-binding protein [K10558]
* natB (CE91St63_26660): sodium ABC transporter [K09696]
* natA (CE91St63_26670): sodium ABC transporter ATP-binding protein [K09697; EC 7.2.2.4]
* CE91St63_27180: multidrug ABC transporter permease [K20491]
* CE91St63_27170: multidrug ABC transporter permease [K20492]
* CE91St63_27190: antibiotic ABC transporter ATP-binding protein [K20490]
* CE91St63_15800: ABC transporter permease [K16905]
* CE91St63_15790: ABC transporter permease [K16906]
* CE91St63_15780: ABC transporter ATP-binding protein [K16907; EC 7.6.2.-]
* CE91St63_13870: ABC transporter permease [K19084]
* CE91St63_13860: ABC transporter ATP-binding protein [K19083]
* ftsX (CE91St63_09600): cell division protein FtsX [K09811]
* ftsE_1 (CE91St63_09590): cell division ATP-binding protein FtsE [K09812]
* ftsE_2 (CE91St63_34340): cell division ATP-binding protein FtsE [K09812]
* CE91St63_02930: ABC transporter ATP-binding protein [K14698; EC 7.-.-.-]
* ABC-N_P (CE91St63_08490): ABC transporter ATP-binding protein [K14698; EC 7.-.-.-]
* CE91St63_27970: ABC transporter ATP-binding protein [K14698; EC 7.-.-.-]
* CE91St63_32570: ABC transporter ATP-binding protein [K14698; EC 7.-.-.-]
* CE91St63_02920: multidrug ABC transporter ATP-binding protein [K14699; EC 7.-.-.-]
* CE91St63_08500: ABC transporter ATP-binding protein [K14699; EC 7.-.-.-]
* CE91St63_27980: ABC transporter ATP-binding protein [K14699; EC 7.-.-.-]
* CE91St63_32560: multidrug ABC transporter ATP-binding protein [K14699; EC 7.-.-.-]
* CE91St63_13250: putative ABC transporter ATP-binding protein [K11085; EC 7.5.2.6]
* CE91St63_06380: multidrug ABC transporter ATP-binding protein [K18887]
* CE91St63_10160: ABC transporter [K18887]
* CE91St63_06370: sugar ABC transporter ATP-binding protein [K18888]
* CE91St63_10170: ABC transporter [K18888]
* CE91St63_08860: Lsa family ABC-F type ribosomal protection protein [K19350]
